Cell cycle organisation > DNA replication > elongation > DNA-tracking platform > PCNA sliding clamp loader complex > component RFC3
Oryza brachyantha, MapMan bin assignment (PLAZA 5.0)

Identifier: 13.2.3.4.2.3
Parent bin: Cell cycle organisation > DNA replication > elongation > DNA-tracking platform > PCNA sliding clamp loader complex

Genes assigned to this bin (1):
- LOC102716586 (replication factor C subunit 5)
